Organism: Salvia bowleyana
Source: MapMan bin assignment (PLAZA 5.0)

Genes assigned to this bin (1):
- SalBow3G2618

MapMan bin: Protein homeostasis > autophagy > nucleation complexes > regulatory component VPS30/ATG6
Identifier: 19.3.2.2
Parent bin: Protein homeostasis > autophagy > nucleation complexes
